Pathway: Carbapenem biosynthesis - Rhodococcus pseudokoreensis
KEGG pathway rpsk00332
Organism: Rhodococcus pseudokoreensis (Prokaryotes > Bacteria > Actinomycetota > Rhodococcus)
Projected from a reference pathway through KEGG orthologs, so not all of it need apply to this organism.
Class: Metabolism > Biosynthesis of other secondary metabolites

Reactions
  L-Glutamate => L-Glutamyl 5-phosphate. ATP + L-Glutamate <=> ADP + L-Glutamyl 5-phosphate (R00239, EC 2.7.2.11). Catalysed by glutamate 5-kinase: JWS13_39675.
  L-Glutamyl 5-phosphate => L-Glutamate 5-semialdehyde. L-Glutamate 5-semialdehyde + Orthophosphate + NADP+ <=> L-Glutamyl 5-phosphate + NADPH + H+ (R03313, EC 1.2.1.41). Catalysed by glutamate-5-semialdehyde dehydrogenase: JWS13_39725.
